# Proteasome - Nanorana parkeri (Xizang Plateau frog)
KEGG pathway npr03050
Organism: Nanorana parkeri (Xizang Plateau frog) (Eukaryotes > Animals > Amphibians > Anura)
Genes are placed on KEGG's reference pathway by orthology. The organism may not use every step.
Class: Genetic Information Processing > Folding, sorting and degradation

The proteasome is a protein-destroying apparatus involved in many essential cellular functions, such as regulation of cell cycle, cell differentiation, signal transduction pathways, antigen processing for appropriate immune responses, stress signaling, inflammatory responses, and apoptosis. It is capable of degrading a variety of cellular proteins in a rapid and timely fashion and most substrate proteins are modified by ubiquitin before their degradation by the proteasome. The proteasome is a large protein complex consisting of a proteolytic core called the 20S particle and ancillary factors that regulate its activity in various ways. The most common form is the 26S proteasome containing one 20S core particle and two 19S regulatory particles that enable the proteasome to degrade ubiquitinated proteins by an ATP-dependent mechanism. Another form is the immunoproteasome containing two 11S regulatory particles, PA28 alpha and PA28 beta, which are induced by interferon gamma under the conditions of intensified immune response. Other regulatory particles include PA28 gamma and PA200. Although PA28 gamma also belongs to a family of activators of the 20S proteasome, it is localized within the nucleus and forms a homoheptamer. PA28 gamma has been implicated in the regulation of cell cycle progression and apoptosis. PA200 has been identified as a large nuclear protein that stimulates proteasomal hydrolysis of peptides.

## Genes
PSMA1 (108801053): proteasome subunit alpha type-1 [K02725; EC 3.4.25.1]
PSMA2 (108789563): 20S proteasome subunit alpha 2 [K02726; EC 3.4.25.1]
PSMA3 (108791743): 20S proteasome subunit alpha 7 [K02727; EC 3.4.25.1]
PSMA4 (108801923): 20S proteasome subunit alpha 3 [K02728; EC 3.4.25.1]
PSMA5 (108795708): 20S proteasome subunit alpha 5 [K02729; EC 3.4.25.1]
PSMA6 (108795752): 20S proteasome subunit alpha 1 [K02730; EC 3.4.25.1]
PSMA7 (108789925): 20S proteasome subunit alpha 4 [K02731; EC 3.4.25.1]
PSMB1 (108787484): 20S proteasome subunit beta 6 [K02732; EC 3.4.25.1]
PSMB2 (108804718): 20S proteasome subunit beta 4 [K02734; EC 3.4.25.1]
PSMB3 (108789990): 20S proteasome subunit beta 3 [K02735; EC 3.4.25.1]
PSMB4 (108797703): 20S proteasome subunit beta 7 [K02736; EC 3.4.25.1]
108786751: 20S proteasome subunit beta 5 [K02737; EC 3.4.25.1]
PSMB6 (108801918): 20S proteasome subunit beta 1 [K02738; EC 3.4.25.1]
108786534: proteasome subunit beta type-7-like [K02739; EC 3.4.25.1]
PSMB8 (108788367): 20S proteasome subunit beta 8 [K02740; EC 3.4.25.1]
PSMB9 (108788370): 20S proteasome subunit beta 9 [K02741; EC 3.4.25.1]
PSMD2 (108804697): 26S proteasome regulatory subunit N1 [K03028]
PSMD4 (108795191): 26S proteasome regulatory subunit N10 [K03029]
PSMD14 (108787199): 26S proteasome non-ATPase regulatory subunit 14 [K03030]
PSMD8 (108786666): 26S proteasome regulatory subunit N12 [K03031]
PSMD1 (108804695): 26S proteasome regulatory subunit N2 [K03032]
PSMD3 (108793523): 26S proteasome regulatory subunit N3 [K03033]
PSMD12 (108797643): 26S proteasome regulatory subunit N5 [K03035]
PSMD11 (108786000): 26S proteasome regulatory subunit N6 [K03036]
PSMD6 (108785452): 26S proteasome regulatory subunit N7 [K03037]
PSMD7 (108790638): 26S proteasome regulatory subunit N8 [K03038]
PSMD13 (108795890): 26S proteasome regulatory subunit N9 [K03039]
PSMC2 (108790213): 26S proteasome regulatory subunit T1 [K03061]
PSMC1 (108786213): 26S proteasome regulatory subunit T2 [K03062]
PSMC4 (108796786): 26S proteasome regulatory subunit T3 [K03063]
PSMC6 (108790749): 26S proteasome regulatory subunit T4 [K03064]
PSMC3 (108786891): 26S proteasome regulatory subunit T5 [K03065]
PSMC5 (108790552): 26S proteasome regulatory subunit T6 [K03066]
ADRM1 (108789694): 26S proteasome regulatory subunit N13 [K06691]
PSMD9 (108787587): 26S proteasome regulatory subunit N4 [K06693]
PSME1 (108797953): proteasome activator subunit 1 (PA28 alpha) [K06696]
PSME2 (108797951): proteasome activator subunit 2 (PA28 beta) [K06697]
PSME3 (108786072): proteasome activator complex subunit 3 [K06698]
PSME4 (108786455): proteasome activator subunit 4 [K06699]
PSMF1 (108786961): proteasome inhibitor PI31 subunit [K06700]
SEM1 (108796422): 26 proteasome complex subunit DSS1 [K10881]
108786743: proteasome subunit beta type-11-like [K11598; EC 3.4.25.1]
108786744: proteasome subunit beta type-11-like [K11598; EC 3.4.25.1]
POMP (108786228): proteasome maturation protein [K11599]
